Mariniplasma_anaerobium (FreilichLab/Supplementary_methanogenesis): genome-scale metabolic model of Mariniplasma anaerobium
File Mariniplasma_anaerobium.xml in the GitHub repository FreilichLab/Supplementary_methanogenesis.

The model has 924 reactions, 936 metabolites and 257 genes. Metabolites by compartment: cytosol_0 859, extracellular_0 77.
The model file names no subsystems; reactions are grouped by the subsystem or pathway that their identifiers have in BiGG, VMH, KEGG or MetaCyc, so a group may be only a fragment of its pathway.

Subsystems (reactions, genes):
- Reactions with no subsystem: 256, 61
- Exchange and demand reactions: 79, 0
- Transport: 78, 30
- Purine metabolism: 47, 24
- Pyrimidine metabolism: 41, 26
- Porphyrin and chlorophyll metabolism: 21, 3
- Lipopolysaccharide biosynthesis: 18, 1
- Glycolysis / Gluconeogenesis: 18, 17
- Glycine, serine and threonine metabolism: 15, 15
- Phenylalanine, tyrosine and tryptophan biosynthesis: 15, 9
- Terpenoid backbone biosynthesis: 13, 6
- Nicotinate and nicotinamide metabolism: 13, 7
- Arginine and proline metabolism: 13, 8
- Alanine, aspartate and glutamate metabolism: 12, 11
- Fatty acid biosynthesis: 11, 3
- Amino sugar and nucleotide sugar metabolism: 11, 9
- Ubiquinone and other terpenoid-quinone biosynthesis: 10, 1
- Valine, leucine and isoleucine degradation: 10, 3
- Pantothenate and CoA biosynthesis: 10, 4
- Folate biosynthesis: 10, 3
- Starch and sucrose metabolism: 10, 7
- Riboflavin metabolism: 9, 2
- Galactose metabolism: 9, 7
- One carbon pool by folate: 9, 7
- Pentose phosphate pathway: 9, 9
- Cysteine and methionine metabolism: 8, 8
- Glyoxylate and dicarboxylate metabolism: 8, 5
- Glycerophospholipid metabolism: 7, 6
- Pentose and glucuronate interconversions: 6, 9
- Anthocyanin biosynthesis: 6, 1
- Fatty acid elongation: 6, 1
- Pyruvate metabolism: 6, 7
- Lysine biosynthesis: 6, 1
- Streptomycin biosynthesis: 5, 5
- beta-Alanine metabolism: 5, 3
- Histidine metabolism: 5, 6
- Glutathione metabolism: 5, 5
- Peptidoglycan biosynthesis: 5, 4
- Propanoate metabolism: 4, 3
- Atrazine degradation: 4, 2
- Thiamine metabolism: 4, 3
- Lysine degradation: 4, 4
- Tryptophan metabolism: 4, 1
- Fructose and mannose metabolism: 3, 3
- Vitamin B6 metabolism: 3, 2
- Primary bile acid biosynthesis: 3, 2
- Sphingolipid metabolism: 3, 2
- D-Glutamine and D-glutamate metabolism: 3, 0
- superpathway of chorismate metabolism: 3, 1
- Methane metabolism: 2, 2
- D-Alanine metabolism: 2, 1
- Glycerolipid metabolism: 2, 2
- Arachidonic acid metabolism: 2, 1
- Taurine and hypotaurine metabolism: 2, 2
- Cyanoamino acid metabolism: 2, 2
- Lipid A-core biosynthesis (E. coli K-12): 2, 0
- Ascorbate and aldarate metabolism: 2, 2
- Phenylalanine metabolism: 2, 2
- Butanoate metabolism: 2, 2
- Steroid biosynthesis: 2, 1
- Carbon fixation in photosynthetic organisms: 2, 2
- sedoheptulose bisphosphate bypass: 1, 1
- Fatty Acid Degradation: 1, 1
- Toluene degradation: 1, 0
- L-lysine biosynthesis I: 1, 0
- Selenocompound metabolism: 1, 1
- Nitrogen metabolism: 1, 1
- iron reduction and absorption: 1, 1
- Lipoic acid metabolism: 1, 1
- superpathway of phospholipid biosynthesis I (bacteria): 1, 0
- (aminomethyl)phosphonate degradation: 1, 1
- pyruvate fermentation to opines: 1, 2
- Monoterpenoid biosynthesis: 1, 1
- ATP biosynthesis: 1, 3
- 2'-deoxymugineic acid phytosiderophore biosynthesis: 1, 1
- heterolactic fermentation: 1, 1
- Sulfur metabolism: 1, 0
- Glycosphingolipid biosynthesis - ganglio series: 1, 1
- Chloroalkane and chloroalkene degradation: 1, 1
- Drug metabolism - other enzymes: 1, 1
- lactose degradation II: 1, 1
- L-leucine degradation I: 1, 0
- NAD de novo biosynthesis IV (anaerobic): 1, 0
- superpathway of (Kdo)2-lipid A biosynthesis: 1, 0
- aerobic respiration I (cytochrome c): 1, 1
- superpathway of branched chain amino acid biosynthesis: 1, 0
- sophoraflavanone G biosynthesis: 1, 1
- Synthesis and degradation of ketone bodies: 1, 0
- fructan biosynthesis: 1, 1
- Phosphonate and phosphinate metabolism: 1, 1
- dibenzothiophene desulfurization: 1, 2
- citrate lyase activation: 1, 1
- Sesquiterpenoid and triterpenoid biosynthesis: 1, 1
- Tropane, piperidine and pyridine alkaloid biosynthesis: 1, 1
- rubber biosynthesis: 1, 1
- pentose phosphate pathway (oxidative branch) I: 1, 1
- Valine, leucine and isoleucine biosynthesis: 1, 0
- superoxide radicals degradation: 1, 1

Biomass reaction GramNegativeBiomass auto biomass: 0.00309647 Sulfate [cytosol_0] + 0.00309647 Tetrahydrofolate [cytosol_0] + 0.00309647 Heme [cytosol_0] + 0.154519 L-Phenylalanine [cytosol_0] + 0.0160207 dATP [cytosol_0] + 0.0472019 L-Tryptophan [cytosol_0] + 0.00309647 NAD [cytosol_0] + 0.352233 L-Valine [cytosol_0] + 0.0160207 dGTP [cytosol_0] + 0.0160207 TTP [cytosol_0] + 35.5403 H2O [cytosol_0] + 0.00309647 CoA [cytosol_0] + 0.00309647 Menaquinone 8 [cytosol_0] + 0.00309647 Cu2+ [cytosol_0] + 0.184355 L-Proline [cytosol_0] + 0.375389 L-Leucine [cytosol_0] + 0.219088 L-Glutamate [cytosol_0] + 0.00309647 Putrescine [cytosol_0] + 0.010648 Dianteisoheptadecanoylphosphatidylethanolamine [cytosol_0] + 0.010648 Diisoheptadecanoylphosphatidylglycerol [cytosol_0] + 0.211073 L-Threonine [cytosol_0] + 0.00309647 Cl- [cytosol_0] + 0.00309647 Mg [cytosol_0] + 0.285438 L-Lysine [cytosol_0] + 0.200831 L-Aspartate [cytosol_0] + 0.00309647 GSH [cytosol_0] + 0.00309647 Zn2+ [cytosol_0] + 0.00309647 NADP [cytosol_0] + 0.010648 Anteisoheptadecanoylcardiolipin (B. subtilis) [cytosol_0] + 0.010648 Diisoheptadecanoylphosphatidylethanolamine [cytosol_0] + 0.127801 L-Methionine [cytosol_0] + 0.0761465 L-Cysteine [cytosol_0] + 0.00309647 Ubiquinone-8 [cytosol_0] + 0.00309647 Co2+ [cytosol_0] + 0.00309647 Pyridoxal phosphate [cytosol_0] + 0.0250106 Bactoprenyl diphosphate [cytosol_0] + 0.00309647 Siroheme [cytosol_0] + 0.200831 L-Asparagine [cytosol_0] + 0.246697 L-Arginine [cytosol_0] + 0.219088 L-Glutamine [cytosol_0] + 0.00309647 Riboflavin [cytosol_0] + 0.00309647 K+ [cytosol_0] + 0.010648 Isoheptadecanoylcardiolipin (B. subtilis) [cytosol_0] + 0.00309647 Ca2+ [cytosol_0] + CO2 [cytosol_0] + 0.00309647 Spermidine [cytosol_0] + 0.0250106 Peptidoglycan polymer (n subunits) [cytosol_0] + 0.00309647 S-Adenosyl-L-methionine [cytosol_0] + 0.120677 L-Tyrosine [cytosol_0] + 0.00309647 FAD [cytosol_0] + 0.00309647 fe3 [cytosol_0] + 0.00309647 Calomide [cytosol_0] + 0.010648 Stearoylcardiolipin (B. subtilis) [cytosol_0] + 0.00309647 Fe2+ [cytosol_0] + 0.010648 Phosphatidylglycerol dioctadecanoyl [cytosol_0] + 0.00309647 Mn2+ [cytosol_0] + 0.135407 GTP [cytosol_0] + 0.179456 L-Serine [cytosol_0] + 40.1102 ATP [cytosol_0] + 0.0160207 dCTP [cytosol_0] + 0.427934 L-Alanine [cytosol_0] + 0.0250106 core oligosaccharide lipid A [cytosol_0] + 0.00309647 ACP [cytosol_0] + 0.010648 Dianteisoheptadecanoylphosphatidylglycerol [cytosol_0] + 0.010648 phosphatidylethanolamine dioctadecanoyl [cytosol_0] + 0.50987 Glycine [cytosol_0] + 0.0908319 UTP [cytosol_0] + 0.00309647 10-Formyltetrahydrofolate [cytosol_0] + 0.00309647 5-Methyltetrahydrofolate [cytosol_0] + 0.0841036 CTP [cytosol_0] + 0.241799 L-Isoleucine [cytosol_0] + 0.00309647 2-Demethylmenaquinone 8 [cytosol_0] + 0.00309647 TPP [cytosol_0] + 0.0792636 L-Histidine [cytosol_0] => 0.00309647 Cobinamide [cytosol_0] + 0.00309647 apo-ACP [cytosol_0] + 0.00309647 Dimethylbenzimidazole [cytosol_0] + CO2 [extracellular_0] + 0.0250106 Peptidoglycan polymer (n-1 subunits) [cytosol_0] + 40 ADP [cytosol_0] + 39.9969 Phosphate [cytosol_0] + 40 H+ [cytosol_0] + Biomass [cytosol_0] + 0.484601 PPi [cytosol_0]